Pathway: Taurine and hypotaurine metabolism - Rufibacter radiotolerans
KEGG pathway ruf00430
Organism: Rufibacter radiotolerans (Prokaryotes > Bacteria > Bacteroidota > Rufibacter)
The steps and any description are KEGG's general ones. This genome's genes are matched to them by orthology.
Only part of this genome's gene assignments is listed here.
Class: Metabolism > Metabolism of other amino acids

Phosphate acetyltransferase-acetate kinase pathway, acetyl-CoA => acetate (module M00579, complete in this genome)
1. Acetyl-CoA <=> Acetyl phosphate. Acetyl-CoA + Orthophosphate <=> CoA + Acetyl phosphate (R00230, EC 2.3.1.8). Catalysed by phosphate acetyltransferase: TH63_10805.
2. Acetyl phosphate <=> Acetate. ATP + Acetate <=> ADP + Acetyl phosphate (R00315, EC 2.7.2.1). Catalysed by acetate kinase: TH63_10800.

Further reactions
  Taurine => 5-L-Glutamyl-taurine. (5-L-Glutamyl)-peptide + Taurine <=> Peptide + 5-L-Glutamyl-taurine (R01687, EC 2.3.2.2). Catalysed by gamma-glutamyltranspeptidase / glutathione hydrolase: TH63_09275, TH63_12175.
  L-Alanine <=> Pyruvate. L-Alanine + NAD+ + H2O <=> Pyruvate + Ammonia + NADH + H+ (R00396, EC 1.4.1.1). Catalysed by alanine dehydrogenase: TH63_08635, TH63_13000.

Modules complete in this genome
  Phosphate acetyltransferase-acetate kinase pathway, acetyl-CoA => acetate (M00579)
